DUMP biosynthesis in Pacificitalea manganoxidans

Class: Pyrimidine metabolism. Proteins placed by automatic annotation (unreviewed entries).

Sub-pathway: dUMP from dCTP (dUTP route)
Step 2 of 2: dUTP diphosphatase (EC 3.6.1.23). Genes: dut (CBW24_14255, A0A291M255)
  dUTP + H2O = dUMP + diphosphate + H(+) [RHEA:10248]
